Organism: Chenopodium quinoa
Source: MapMan bin assignment (MapMan store resource 546)

Genes assigned to this bin (2):
- aur62005408-ra
- aur62014068-ra

MapMan bin: RNA processing > pre-RNA splicing > U12-type-intron-specific minor spliceosome > splicing factor (RBM48)
Identifier: 16.1.2.4
Parent bin: RNA processing > pre-RNA splicing > U12-type-intron-specific minor spliceosome
